Biosynthesis of antibiotics in Schizosaccharomyces pombe (part 2 of 2)
Subsystem of ecModel_batch (Yeast-Species-GEMs, ec_Schizosaccharomyces_pombe_GEM), a genome-scale metabolic model of Schizosaccharomyces pombe. It holds 363 reactions and 173 genes.

207. hydroxymethylglutaryl CoA synthase (No1)
   acetoacetyl-CoA [mitochondrion] + acetyl-CoA [mitochondrion] + H2O [mitochondrion] + 8.33334e-06 prot_P54874 [cytoplasm] => 3-hydroxy-3-methylglutaryl-CoA [mitochondrion] + CoA [mitochondrion] + H+ [mitochondrion]
   Genes: ERG13

208. acetyl-CoA C-acetyltransferase (reversible) (No1)
   acetoacetyl-CoA [mitochondrion] + CoA [mitochondrion] + 2.7778e-07 prot_Q9UQW6 [cytoplasm] => 2 acetyl-CoA [mitochondrion]
   Genes: ERG10

209. citrate synthase (No1)
   acetyl-CoA [mitochondrion] + H2O [mitochondrion] + oxaloacetate [mitochondrion] + 2.4802e-05 prot_Q10306 [cytoplasm] => citrate [mitochondrion] + CoA [mitochondrion] + H+ [mitochondrion]
   Genes: CIT1

210. citrate to cis-aconitate(3-), EC 4.2.1.3
   citrate => cis-aconitate + H2O  (mitochondrion)
   Genes: ACO1

211. cis-aconitate(3-) to isocitrate, EC 4.2.1.3
   cis-aconitate + H2O => isocitrate  (mitochondrion)
   Genes: ACO1

212. cis-aconitate(3-) to isocitrate (reversible), EC 4.2.1.3
   isocitrate => cis-aconitate + H2O  (mitochondrion)
   Genes: ACO1

213. citrate to cis-aconitate(3-) (reversible), EC 4.2.1.3
   cis-aconitate + H2O => citrate  (mitochondrion)
   Genes: ACO1

214. isocitrate dehydrogenase (NAD+) (No1)
   isocitrate [mitochondrion] + NAD [mitochondrion] + 9.2593e-06 prot_O13696 [cytoplasm] + 9.2593e-06 prot_Q9USP8 [cytoplasm] => 2-oxoglutarate [mitochondrion] + CO2 [mitochondrion] + NADH [mitochondrion]
   Genes: IDH1 and IDH2

215. isoleucine transaminase (No1)
   2-oxoglutarate [mitochondrion] + L-isoleucine [mitochondrion] + 2.584e-07 prot_O14370 [cytoplasm] => (S)-3-methyl-2-oxopentanoate [mitochondrion] + L-glutamate [mitochondrion]
   Genes: BAT1

216. isoleucine transaminase (reversible) (No1)
   (S)-3-methyl-2-oxopentanoate [mitochondrion] + L-glutamate [mitochondrion] + 2.584e-07 prot_O14370 [cytoplasm] => 2-oxoglutarate [mitochondrion] + L-isoleucine [mitochondrion]
   Genes: BAT1

217. L-erythro-4-hydroxyglutamate:2-oxoglutarate aminotransferase (No1)
   2-oxoglutarate [mitochondrion] + erythro-4-hydroxy-L-glutamic acid [mitochondrion] + 8.6266e-07 prot_O94320 [cytoplasm] => 4-hydroxy-2-oxoglutarate [mitochondrion] + L-glutamate [mitochondrion]
   Genes: AAT1

218. acteylornithine transaminase (No1)
   2-acetamido-5-oxopentanoate [mitochondrion] + L-glutamate [mitochondrion] + 1.917e-06 prot_O74548 [cytoplasm] => 2-oxoglutarate [mitochondrion] + N(2)-acetyl-L-ornithine [mitochondrion]
   Genes: ARG8

219. leucine transaminase (No1)
   2-oxoglutarate [mitochondrion] + L-leucine [mitochondrion] + 3.0933e-07 prot_O14370 [cytoplasm] => 4-methyl-2-oxopentanoate [mitochondrion] + L-glutamate [mitochondrion]
   Genes: BAT1

220. leucine transaminase (reversible) (No1)
   4-methyl-2-oxopentanoate [mitochondrion] + L-glutamate [mitochondrion] + 2.584e-07 prot_O14370 [cytoplasm] => 2-oxoglutarate [mitochondrion] + L-leucine [mitochondrion]
   Genes: BAT1

221. oxoglutarate dehydrogenase (lipoamide) (No1)
   2-oxoglutarate [mitochondrion] + H+ [mitochondrion] + lipoamide [mitochondrion] + 4.2801e-07 prot_O00087 [cytoplasm] + 4.2801e-07 prot_O74378 [cytoplasm] + 4.2801e-07 prot_O94681 [cytoplasm] => CO2 [mitochondrion] + S(8)-succinyldihydrolipoamide [mitochondrion]
   Genes: KGD2 and LPD1 and KGD1

222. oxoglutarate dehydrogenase (dihydrolipoamide S-succinyltransferase) (No1)
   CoA [mitochondrion] + S(8)-succinyldihydrolipoamide [mitochondrion] + 3.0899e-07 prot_O00087 [cytoplasm] + 3.0899e-07 prot_O74378 [cytoplasm] + 3.0899e-07 prot_O94681 [cytoplasm] => dihydrolipoamide [mitochondrion] + succinyl-CoA [mitochondrion]
   Genes: KGD2 and LPD1 and KGD1

223. glycine-cleavage complex (lipoamide) (arm)
   dihydrolipoamide + NAD => pmet_r_0505  (mitochondrion)
   Genes: (GCV3 and GCV1 and LPD1 and GCV2) or (KGD2 and LPD1 and KGD1)

224. glycine-cleavage complex (lipoamide) (No1)
   3.0899e-07 prot_O00087 [cytoplasm] + 3.0899e-07 prot_O14110 [cytoplasm] + 3.0899e-07 prot_Q09785 [cytoplasm] + 3.0899e-07 prot_Q9HDV9 [cytoplasm] + pmet_r_0505 [mitochondrion] => H+ [mitochondrion] + lipoamide [mitochondrion] + NADH [mitochondrion]
   Genes: GCV3 and GCV1 and LPD1 and GCV2

225. glycine-cleavage complex (lipoamide) (No1)
   H+ [mitochondrion] + L-glycine [mitochondrion] + lipoamide [mitochondrion] + 4.2801e-07 prot_O00087 [cytoplasm] + 4.2801e-07 prot_O14110 [cytoplasm] + 4.2801e-07 prot_Q09785 [cytoplasm] + 4.2801e-07 prot_Q9HDV9 [cytoplasm] => CO2 [mitochondrion] + S(8)-aminomethyldihydrolipoamide [mitochondrion]
   Genes: GCV3 and GCV1 and LPD1 and GCV2

226. glycine-cleavage system (lipoamide) (No1)
   S(8)-aminomethyldihydrolipoamide [mitochondrion] + THF [mitochondrion] + 3.0899e-07 prot_O00087 [cytoplasm] + 3.0899e-07 prot_O14110 [cytoplasm] + 3.0899e-07 prot_Q09785 [cytoplasm] + 3.0899e-07 prot_Q9HDV9 [cytoplasm] => 5,10-methylenetetrahydrofolate [mitochondrion] + ammonium [mitochondrion] + dihydrolipoamide [mitochondrion]
   Genes: GCV3 and GCV1 and LPD1 and GCV2

227. glycine hydroxymethyltransferase (reversible) (No1)
   5,10-methylenetetrahydrofolate [mitochondrion] + H2O [mitochondrion] + L-glycine [mitochondrion] + 1.7581e-05 prot_O13972 [cytoplasm] => L-serine [mitochondrion] + THF [mitochondrion]
   Genes: SHM1

228. glycine hydroxymethyltransferase (No1)
   L-serine [mitochondrion] + THF [mitochondrion] + 1.8519e-05 prot_O13972 [cytoplasm] => 5,10-methylenetetrahydrofolate [mitochondrion] + H2O [mitochondrion] + L-glycine [mitochondrion]
   Genes: SHM1

229. glycine cleavage system (No1)
   L-glycine [mitochondrion] + NAD [mitochondrion] + THF [mitochondrion] + 3.0899e-07 prot_O00087 [cytoplasm] + 3.0899e-07 prot_O14110 [cytoplasm] + 3.0899e-07 prot_Q09785 [cytoplasm] + 3.0899e-07 prot_Q9HDV9 [cytoplasm] => 5,10-methylenetetrahydrofolate [mitochondrion] + ammonium [mitochondrion] + CO2 [mitochondrion] + NADH [mitochondrion]
   Genes: GCV3 and GCV1 and LPD1 and GCV2

230. glycine-cleavage complex (lipoylprotein) (No1)
   H+ [mitochondrion] + L-glycine [mitochondrion] + lipoylprotein [mitochondrion] + 3.0899e-07 prot_O00087 [cytoplasm] + 3.0899e-07 prot_O14110 [cytoplasm] + 3.0899e-07 prot_Q09785 [cytoplasm] + 3.0899e-07 prot_Q9HDV9 [cytoplasm] => CO2 [mitochondrion] + S(8)-aminomethyldihydrolipoylprotein [mitochondrion]
   Genes: GCV3 and GCV1 and LPD1 and GCV2

231. glycine-cleavage complex (lipoylprotein) (No1)
   S(8)-aminomethyldihydrolipoylprotein [mitochondrion] + THF [mitochondrion] + 3.0899e-07 prot_O00087 [cytoplasm] + 3.0899e-07 prot_O14110 [cytoplasm] + 3.0899e-07 prot_Q09785 [cytoplasm] + 3.0899e-07 prot_Q9HDV9 [cytoplasm] => 5,10-methylenetetrahydrofolate [mitochondrion] + ammonium [mitochondrion] + dihydrolipoylprotein [mitochondrion]
   Genes: GCV3 and GCV1 and LPD1 and GCV2

232. glycine-cleavage complex (lipoylprotein) (No1)
   dihydrolipoylprotein [mitochondrion] + NAD [mitochondrion] + 3.0899e-07 prot_O00087 [cytoplasm] + 3.0899e-07 prot_O14110 [cytoplasm] + 3.0899e-07 prot_Q09785 [cytoplasm] + 3.0899e-07 prot_Q9HDV9 [cytoplasm] => H+ [mitochondrion] + lipoylprotein [mitochondrion] + NADH [mitochondrion]
   Genes: GCV3 and GCV1 and LPD1 and GCV2

233. glycine-cleavage complex (lipoamide) (No2)
   3.0899e-07 prot_O00087 [cytoplasm] + pmet_r_0505 [mitochondrion] + 3.0899e-07 prot_O74378 [cytoplasm] + 3.0899e-07 prot_O94681 [cytoplasm] => H+ [mitochondrion] + lipoamide [mitochondrion] + NADH [mitochondrion]
   Genes: KGD2 and LPD1 and KGD1

234. succinate-CoA ligase (ADP-forming) (No1)
   ADP [mitochondrion] + phosphate [mitochondrion] + succinyl-CoA [mitochondrion] + 1.382e-06 prot_O13750 [cytoplasm] + 1.382e-06 prot_O94415 [cytoplasm] => ATP [mitochondrion] + CoA [mitochondrion] + succinate [mitochondrion]
   Genes: LSC2 and LSC1

235. succinate dehydrogenase (ubiquinone-6) (arm)
   succinate + ubiquinone-6 => pmet_r_1021  (mitochondrion)
   Genes: (SDH4 and YJL045W and SDH3 and SDH2) or (SDH4 and SDH3 and SDH1 and SDH2) or (SHH4 and YJL045W and SDH3 and SDH2)

236. succinate dehydrogenase (ubiquinone-6) (No1)
   pmet_r_1021 [mitochondrion] + 1.6633e-06 prot_O74882 [cytoplasm] + 1.6633e-06 prot_P21911 [cytoplasm] + 1.6633e-06 prot_Q9P7X0 [cytoplasm] => fumarate [mitochondrion] + ubiquinol-6 [mitochondrion]
   Genes: SDH4 and SDH3 and SDH2

237. fumarase (No1)
   fumarate [mitochondrion] + H2O [mitochondrion] + 4.0258e-07 prot_O94552 [cytoplasm] => (S)-malate [mitochondrion]
   Genes: FUM1

238. malate dehydrogenase (No1)
   (S)-malate [mitochondrion] + NAD [mitochondrion] + 1.5432e-05 prot_Q9Y7R8 [cytoplasm] => H+ [mitochondrion] + NADH [mitochondrion] + oxaloacetate [mitochondrion]
   Genes: MDH1

239. aspartate transaminase (No1)
   L-glutamate [mitochondrion] + oxaloacetate [mitochondrion] + 4.8393e-07 prot_O94320 [cytoplasm] => 2-oxoglutarate [mitochondrion] + L-aspartate [mitochondrion]
   Genes: AAT1

240. valine transaminase, mitochondiral (No1)
   2-oxoglutarate [mitochondrion] + L-valine [mitochondrion] + 2.2474e-07 prot_O14370 [cytoplasm] => 3-methyl-2-oxobutanoate [mitochondrion] + L-glutamate [mitochondrion]
   Genes: BAT1

241. valine transaminase, mitochondiral (reversible) (No1)
   3-methyl-2-oxobutanoate [mitochondrion] + L-glutamate [mitochondrion] + 2.584e-07 prot_O14370 [cytoplasm] => 2-oxoglutarate [mitochondrion] + L-valine [mitochondrion]
   Genes: BAT1

242. homocitrate synthase (No1)
   2-oxoglutarate [mitochondrion] + acetyl-CoA [mitochondrion] + H2O [mitochondrion] + 5.4116e-05 prot_Q9Y823 [cytoplasm] => CoA [mitochondrion] + H+ [mitochondrion] + homocitrate [mitochondrion]
   Genes: LYS21

243. 2-methylcitrate dehydratase, EC 4.2.1.36
   homocitrate => but-1-ene-1,2,4-tricarboxylic acid + H2O  (mitochondrion)
   Genes: LYS4

244. 2-methylcitrate dehydratase (reversible), EC 4.2.1.36
   but-1-ene-1,2,4-tricarboxylic acid + H2O => homocitrate  (mitochondrion)
   Genes: LYS4

245. homoacontinate hydratase (arm)
   but-1-ene-1,2,4-tricarboxylic acid + H2O => pmet_r_0542  (mitochondrion)
   Genes: ACO2 or LYS4

246. homoacontinate hydratase (No1)
   pmet_r_0542 [mitochondrion] + 0.00037037 prot_Q9P7D4 [cytoplasm] => homoisocitrate [mitochondrion]
   Genes: ACO2

247. homoisocitrate dehydrogenase (No1)
   homoisocitrate [mitochondrion] + NAD [mitochondrion] + 1.634e-05 prot_O14104 [cytoplasm] => 2-oxoadipic acid [mitochondrion] + CO2 [mitochondrion] + H+ [mitochondrion] + NADH [mitochondrion]
   Genes: LYS12

248. homoacontinate hydratase (reversible) (arm)
   homoisocitrate => pmet_r_0542_REV  (mitochondrion)
   Genes: ACO2 or LYS4

249. homoacontinate hydratase (reversible) (No1)
   0.00019425 prot_Q9P7D4 [cytoplasm] + pmet_r_0542_REV [mitochondrion] => but-1-ene-1,2,4-tricarboxylic acid [mitochondrion] + H2O [mitochondrion]
   Genes: ACO2

250. homoacontinate hydratase (reversible) (No2)
   0.00019425 prot_O74493 [cytoplasm] + pmet_r_0542_REV [mitochondrion] => but-1-ene-1,2,4-tricarboxylic acid [mitochondrion] + H2O [mitochondrion]
   Genes: LYS4

251. homoacontinate hydratase (No2)
   pmet_r_0542 [mitochondrion] + 0.00037037 prot_O74493 [cytoplasm] => homoisocitrate [mitochondrion]
   Genes: LYS4

252. N-acteylglutamate synthase (arm)
   acetyl-CoA + L-glutamate => pmet_r_0761  (mitochondrion)
   Genes: ARG2 or ARG7

253. N-acteylglutamate synthase (No1)
   pmet_r_0761 [mitochondrion] + 1.1273e-06 prot_O94330 [cytoplasm] => CoA [mitochondrion] + H+ [mitochondrion] + N-acetyl-L-glutamate [mitochondrion]
   Genes: ARG2

254. acetylglutamate kinase (No1)
   ATP [mitochondrion] + N-acetyl-L-glutamate [mitochondrion] + 3.6075e-05 prot_P31318 [cytoplasm] => ADP [mitochondrion] + N-acetyl-L-gamma-glutamyl phosphate [mitochondrion]
   Genes: ARG5,6

255. N-acetyl-g-glutamyl-phosphate reductase (No1)
   H+ [mitochondrion] + N-acetyl-L-gamma-glutamyl phosphate [mitochondrion] + NADPH [mitochondrion] + 3.6075e-05 prot_P31318 [cytoplasm] => 2-acetamido-5-oxopentanoate [mitochondrion] + NADP(+) [mitochondrion] + phosphate [mitochondrion]
   Genes: ARG5,6

256. aldehyde dehydrogenase (acetylaldehyde, NADP) (No1)
   acetaldehyde [mitochondrion] + H2O [mitochondrion] + NADP(+) [mitochondrion] + 7.7375e-06 prot_O14293 [cytoplasm] => acetate [mitochondrion] + 2 H+ [mitochondrion] + NADPH [mitochondrion]
   Genes: ALD5

257. aldehyde dehydrogenase (indole-3-acetaldehyde, NADP) (No1)
   H2O [mitochondrion] + indol-3-ylacetaldehyde [mitochondrion] + NADP(+) [mitochondrion] + 2.2731e-06 prot_O14293 [cytoplasm] => 2 H+ [mitochondrion] + indole-3-acetate [mitochondrion] + NADPH [mitochondrion]
   Genes: ALD5

258. isocitrate dehydrogenase (No1)
   isocitrate [mitochondrion] + NADP(+) [mitochondrion] + 4.7646e-06 prot_O14254 [cytoplasm] => 2-oxoglutarate [mitochondrion] + CO2 [mitochondrion] + NADPH [mitochondrion]
   Genes: IDP1

259. N-acteylglutamate synthase (reversible) (arm)
   CoA + H+ + N-acetyl-L-glutamate => pmet_r_0761_REV  (mitochondrion)
   Genes: ARG2 or ARG7

260. N-acteylglutamate synthase (reversible) (No1)
   1.1273e-06 prot_O94330 [cytoplasm] + pmet_r_0761_REV [mitochondrion] => acetyl-CoA [mitochondrion] + L-glutamate [mitochondrion]
   Genes: ARG2

261. ornithine transacetylase (No1)
   L-glutamate [mitochondrion] + N(2)-acetyl-L-ornithine [mitochondrion] + 1.1273e-06 prot_O94346 [cytoplasm] => N-acetyl-L-glutamate [mitochondrion] + ornithine [mitochondrion]
   Genes: ARG7

262. N-acteylglutamate synthase (reversible) (No2)
   1.1273e-06 prot_O94346 [cytoplasm] + pmet_r_0761_REV [mitochondrion] => acetyl-CoA [mitochondrion] + L-glutamate [mitochondrion]
   Genes: ARG7

263. N-acteylglutamate synthase (No2)
   pmet_r_0761 [mitochondrion] + 1.1273e-06 prot_O94346 [cytoplasm] => CoA [mitochondrion] + H+ [mitochondrion] + N-acetyl-L-glutamate [mitochondrion]
   Genes: ARG7

264. malate dehydrogenase (reversible) (No1)
   H+ [mitochondrion] + NADH [mitochondrion] + oxaloacetate [mitochondrion] + 6.101e-08 prot_Q9Y7R8 [cytoplasm] => (S)-malate [mitochondrion] + NAD [mitochondrion]
   Genes: MDH1

265. fumarase (reversible) (No1)
   (S)-malate [mitochondrion] + 1.1023e-05 prot_O94552 [cytoplasm] => fumarate [mitochondrion] + H2O [mitochondrion]
   Genes: FUM1

266. succinate dehydrogenase (ubiquinone-6) (reversible) (arm)
   fumarate + ubiquinol-6 => pmet_r_1021_REV  (mitochondrion)
   Genes: (SDH4 and YJL045W and SDH3 and SDH2) or (SDH4 and SDH3 and SDH1 and SDH2) or (SHH4 and YJL045W and SDH3 and SDH2)

267. succinate dehydrogenase (ubiquinone-6) (reversible) (No1)
   4.6296e-06 prot_O74882 [cytoplasm] + 4.6296e-06 prot_P21911 [cytoplasm] + 4.6296e-06 prot_Q9P7X0 [cytoplasm] + pmet_r_1021_REV [mitochondrion] => succinate [mitochondrion] + ubiquinone-6 [mitochondrion]
   Genes: SDH4 and SDH3 and SDH2

268. succinate dehydrogenase (ubiquinone-6) (reversible) (No2)
   4.6296e-06 prot_O74882 [cytoplasm] + 4.6296e-06 prot_P21911 [cytoplasm] + 4.6296e-06 prot_Q9P7X0 [cytoplasm] + 4.6296e-06 prot_Q9UTJ7 [cytoplasm] + pmet_r_1021_REV [mitochondrion] => succinate [mitochondrion] + ubiquinone-6 [mitochondrion]
   Genes: SDH4 and SDH3 and SDH1 and SDH2

269. succinate dehydrogenase (ubiquinone-6) (reversible) (No3)
   4.6296e-06 prot_O74882 [cytoplasm] + 4.6296e-06 prot_P21911 [cytoplasm] + pmet_r_1021_REV [mitochondrion] => succinate [mitochondrion] + ubiquinone-6 [mitochondrion]
   Genes: SDH3 and SDH2

270. succinate dehydrogenase (ubiquinone-6) (No2)
   pmet_r_1021 [mitochondrion] + 1.6633e-06 prot_O74882 [cytoplasm] + 1.6633e-06 prot_P21911 [cytoplasm] + 1.6633e-06 prot_Q9P7X0 [cytoplasm] + 1.6633e-06 prot_Q9UTJ7 [cytoplasm] => fumarate [mitochondrion] + ubiquinol-6 [mitochondrion]
   Genes: SDH4 and SDH3 and SDH1 and SDH2

271. succinate dehydrogenase (ubiquinone-6) (No3)
   pmet_r_1021 [mitochondrion] + 1.6633e-06 prot_O74882 [cytoplasm] + 1.6633e-06 prot_P21911 [cytoplasm] => fumarate [mitochondrion] + ubiquinol-6 [mitochondrion]
   Genes: SDH3 and SDH2

272. aldehyde dehydrogenase (indole-3-acetaldehyde, NAD), EC 1.2.1.5
   H2O + indol-3-ylacetaldehyde + NAD => 2 H+ + indole-3-acetate + NADH  (mitochondrion)
   Genes: ALD4

273. Aminobutyraldehyde dehydrogenase, EC 1.2.1.5
   4-aminobutanal + H2O + NAD => gamma-aminobutyrate + 2 H+ + NADH  (mitochondrion)
   Genes: ALD4

274. isocitrate dehydrogenase (NADP+), peroxisomal, EC 1.1.1.42
   isocitrate + NADP(+) => 2-oxoglutarate + CO2 + NADPH  (peroxisome)
   Genes: IDP3

275. aspartate transaminase (No1)
   2-oxoglutarate [peroxisome] + L-aspartate [peroxisome] + 8.6266e-07 prot_O42652 [cytoplasm] => L-glutamate [peroxisome] + oxaloacetate [peroxisome]
   Genes: AAT2

276. tyrosine transaminase (No1)
   3-(4-hydroxyphenyl)pyruvate [peroxisome] + L-glutamate [peroxisome] + 1.9841e-05 prot_O42652 [cytoplasm] => 2-oxoglutarate [peroxisome] + L-tyrosine [peroxisome]
   Genes: AAT2

277. L-erythro-4-hydroxyglutamate:2-oxoglutarate aminotransferase (No1)
   2-oxoglutarate [peroxisome] + erythro-4-hydroxy-L-glutamic acid [peroxisome] + 8.6266e-07 prot_O42652 [cytoplasm] => 4-hydroxy-2-oxoglutarate [peroxisome] + L-glutamate [peroxisome]
   Genes: AAT2

278. aspartate transaminase (reversible) (No1)
   L-glutamate [peroxisome] + oxaloacetate [peroxisome] + 4.8393e-07 prot_O42652 [cytoplasm] => 2-oxoglutarate [peroxisome] + L-aspartate [peroxisome]
   Genes: AAT2

279. citrate synthase, peroxisomal, EC 2.3.3.16
   acetyl-CoA + H2O + oxaloacetate => citrate + CoA + H+  (peroxisome)
   Genes: CIT2

280. 2-deoxy-D-arabino-heptulosonate 7-phosphate synthetase (arm)
   D-erythrose 4-phosphate + H2O + phosphoenolpyruvate => pmet_r_0020  (mitochondrion)
   Genes: ARO3 or ARO4

281. 2-deoxy-D-arabino-heptulosonate 7-phosphate synthetase (No1)
   pmet_r_0020 [mitochondrion] + 2.3742e-05 prot_Q09755 [cytoplasm] => 7-phospho-2-dehydro-3-deoxy-D-arabino-heptonic acid [mitochondrion] + phosphate [mitochondrion]
   Genes: ARO3

282. 2-deoxy-D-arabino-heptulosonate 7-phosphate synthetase (No2)
   pmet_r_0020 [mitochondrion] + 2.3742e-05 prot_Q9UT09 [cytoplasm] => 7-phospho-2-dehydro-3-deoxy-D-arabino-heptonic acid [mitochondrion] + phosphate [mitochondrion]
   Genes: ARO4

283. 2-oxo-4-methyl-3-carboxypentanoate decarboxylation (No1)
   (2S)-2-isopropyl-3-oxosuccinate [mitochondrion] + H+ [mitochondrion] + 2.2474e-07 prot_O14370 [cytoplasm] => 4-methyl-2-oxopentanoate [mitochondrion] + CO2 [mitochondrion]
   Genes: BAT1

284. 3',5'-bisphosphate nucleotidase (No1)
   adenosine 3',5'-bismonophosphate + H2O + 2.5253e-05 prot_O94505 => AMP + phosphate  (cytoplasm)
   Genes: MET22

285. acetolactate synthase (arm)
   H+ + 2 pyruvate => pmet_r_0097  (mitochondrion)
   Genes: (ILV6 and ILV2) or ILV2

286. acetolactate synthase (No1)
   3.4507e-05 prot_O60086 [cytoplasm] + 3.4507e-05 prot_P36620 [cytoplasm] + pmet_r_0097 [mitochondrion] => 2-acetyllactic acid [mitochondrion] + CO2 [mitochondrion]
   Genes: ILV6 and ILV2

287. acetohydroxy acid isomeroreductase (No1)
   2-acetyllactic acid [mitochondrion] + H+ [mitochondrion] + NADPH [mitochondrion] + 0.00039683 prot_P78827 [cytoplasm] => (R)-2,3-dihydroxy-3-methylbutanoate [mitochondrion] + NADP(+) [mitochondrion]
   Genes: ILV5

288. dihydroxy-acid dehydratase (2,3-dihydroxy-3-methylbutanoate) (No1)
   (R)-2,3-dihydroxy-3-methylbutanoate [mitochondrion] + 1.1111e-05 prot_Q10318 [cytoplasm] => 3-methyl-2-oxobutanoate [mitochondrion] + H2O [mitochondrion]
   Genes: ILV3

289. acetolactate synthase (No2)
   3.4507e-05 prot_P36620 [cytoplasm] + pmet_r_0097 [mitochondrion] => 2-acetyllactic acid [mitochondrion] + CO2 [mitochondrion]
   Genes: ILV2

290. adenosine monophosphate deaminase (No1)
   AMP + H+ + H2O + 5.8492e-07 prot_P50998 => ammonium + IMP  (cytoplasm)
   Genes: AMD1

291. adenylate kinase (arm)
   AMP + ATP => pmet_r_0148  (cytoplasm)
   Genes: FAP7 or ADK1

292. adenylate kinase (No1)
   pmet_r_0148 + 5.5556e-06 prot_Q9UU88 => 2 ADP  (cytoplasm)
   Genes: FAP7

293. adenylate kinase (No2)
   pmet_r_0148 + 5.5556e-06 prot_P33075 => 2 ADP  (cytoplasm)
   Genes: ADK1

294. mitochondrial alcohol dehydrogenase (arm)
   acetaldehyde + H+ + NADH => pmet_r_0165  (mitochondrion)
   Genes: ADH4 or ADH3

295. mitochondrial alcohol dehydrogenase (No1)
   pmet_r_0165 [mitochondrion] + 9.8155e-07 prot_Q09669 [cytoplasm] => ethanol [mitochondrion] + NAD [mitochondrion]
   Genes: ADH4

296. mitochondrial alcohol dehydrogenase (No2)
   pmet_r_0165 [mitochondrion] + 9.8155e-07 prot_P00332 [cytoplasm] => ethanol [mitochondrion] + NAD [mitochondrion]
   Genes: ADH3

297. aldehyde dehydrogenase (2-methylbutanol, NAD) (arm)
   2-methylbutanal + H+ + NADH => pmet_r_0167  (mitochondrion)
   Genes: ADH4 or ADH3

298. aldehyde dehydrogenase (2-methylbutanol, NAD) (No1)
   1.6876e-07 prot_Q09669 [cytoplasm] + pmet_r_0167 [mitochondrion] => 2-methylbutanol [mitochondrion] + NAD [mitochondrion]
   Genes: ADH4

299. aldehyde dehydrogenase (2-methylbutanol, NAD) (No2)
   1.6876e-07 prot_P00332 [cytoplasm] + pmet_r_0167 [mitochondrion] => 2-methylbutanol [mitochondrion] + NAD [mitochondrion]
   Genes: ADH3

300. aldehyde dehydrogenase (2-phenylethanol, NAD) (No1)
   H+ + NADH + phenylacetaldehyde + 8.9606e-07 prot_O74540 => 2-phenylethanol + NAD  (cytoplasm)
   Genes: SFA1

301. aldehyde dehydrogenase (2-phenylethanol, NAD) (arm)
   H+ + NADH + phenylacetaldehyde => pmet_r_0170  (mitochondrion)
   Genes: ADH4 or ADH3

302. aldehyde dehydrogenase (2-phenylethanol, NAD) (No1)
   1.6876e-07 prot_Q09669 [cytoplasm] + pmet_r_0170 [mitochondrion] => 2-phenylethanol [mitochondrion] + NAD [mitochondrion]
   Genes: ADH4

303. aldehyde dehydrogenase (2-phenylethanol, NAD) (No2)
   1.6876e-07 prot_P00332 [cytoplasm] + pmet_r_0170 [mitochondrion] => 2-phenylethanol [mitochondrion] + NAD [mitochondrion]
   Genes: ADH3

304. aldehyde dehydrogenase (isoamyl alcohol, NAD) (arm)
   3-methylbutanal + H+ + NADH => pmet_r_0180  (mitochondrion)
   Genes: ADH4 or ADH3

305. aldehyde dehydrogenase (isoamyl alcohol, NAD) (No1)
   1.6876e-07 prot_Q09669 [cytoplasm] + pmet_r_0180 [mitochondrion] => isoamylol [mitochondrion] + NAD [mitochondrion]
   Genes: ADH4

306. aldehyde dehydrogenase (isoamyl alcohol, NAD) (No2)
   1.6876e-07 prot_P00332 [cytoplasm] + pmet_r_0180 [mitochondrion] => isoamylol [mitochondrion] + NAD [mitochondrion]
   Genes: ADH3

307. aldehyde dehydrogenase (isobutyl alcohol, NAD) (arm)
   H+ + isobutyraldehyde + NADH => pmet_r_0183  (mitochondrion)
   Genes: ADH4 or ADH3

308. aldehyde dehydrogenase (isobutyl alcohol, NAD) (No1)
   1.6876e-07 prot_Q09669 [cytoplasm] + pmet_r_0183 [mitochondrion] => isobutanol [mitochondrion] + NAD [mitochondrion]
   Genes: ADH4

309. aldehyde dehydrogenase (isobutyl alcohol, NAD) (No2)
   1.6876e-07 prot_P00332 [cytoplasm] + pmet_r_0183 [mitochondrion] => isobutanol [mitochondrion] + NAD [mitochondrion]
   Genes: ADH3

310. aldehyde dehydrogenase (tryptophol, NAD) (arm)
   H+ + indol-3-ylacetaldehyde + NADH => pmet_r_0187  (mitochondrion)
   Genes: ADH4 or ADH3

311. aldehyde dehydrogenase (tryptophol, NAD) (No1)
   1.6876e-07 prot_Q09669 [cytoplasm] + pmet_r_0187 [mitochondrion] => NAD [mitochondrion] + tryptophol [mitochondrion]
   Genes: ADH4

312. aldehyde dehydrogenase (tryptophol, NAD) (No2)
   1.6876e-07 prot_P00332 [cytoplasm] + pmet_r_0187 [mitochondrion] => NAD [mitochondrion] + tryptophol [mitochondrion]
   Genes: ADH3

313. C-s24 sterol reductase (No1)
   ergosta-5,7,22,24(28)-tetraen-3beta-ol [endoplasmic reticulum] + H+ [endoplasmic reticulum] + NADPH [endoplasmic reticulum] + 0.00040219 prot_P36209 [cytoplasm] => ergosterol [endoplasmic reticulum] + NADP(+) [endoplasmic reticulum]
   Genes: ERG4

314. catalase (No1)
   2 hydrogen peroxide [peroxisome] + 2.2222e-09 prot_P55306 [cytoplasm] => 2 H2O [peroxisome] + oxygen [peroxisome]
   Genes: CTA1

315. cysteine synthase (No1)
   hydrogen sulfide + O-acetyl-L-serine + 1.1574e-06 prot_O13326 => acetate + H+ + L-cysteine  (cytoplasm)
   Genes: MET17

316. formaldehyde dehydrogenase (No1)
   formaldehyde + glutathione + NAD + 3.1458e-06 prot_O74540 => H+ + NADH + S-formylglutathione  (cytoplasm)
   Genes: SFA1

317. hexokinase (D-fructose:ATP) (No1)
   ATP + D-fructose + 4.4587e-06 prot_Q09756 => ADP + D-fructose 6-phosphate + H+  (cytoplasm)
   Genes: HXK2

318. hexokinase (D-glucose:ATP) (No1)
   ATP + D-glucose + 0.00016633 prot_Q09756 => ADP + D-glucose 6-phosphate + H+  (cytoplasm)

319. hexokinase (D-mannose:ATP) (No1)
   ATP + D-mannose + 4.4587e-06 prot_Q09756 => ADP + D-mannose 6-phosphate + H+  (cytoplasm)
   Genes: HXK2

320. indole-3-glycerol-phosphate synthase (No1)
   1-(2-carboxyphenylamino)-1-deoxy-D-ribulose 5-phosphate + H+ + 2.5025e-05 prot_Q92370 => 1-C-(indol-3-yl)glycerol 3-phosphate + CO2 + H2O  (cytoplasm)
   Genes: TRP3

321. L-allo-threonine aldolase (No1)
   L-allothreonine + 6.4599e-06 prot_O13940 => acetaldehyde + L-glycine  (cytoplasm)
   Genes: GLY1

322. L-hydroxyproline reductase (NADP) (No1)
   1-pyrroline-3-hydroxy-5-carboxylic acid + 2 H+ + NADPH + 4.0026e-07 prot_Q9P7Y7 => L-proline + NADP(+)  (cytoplasm)
   Genes: PRO3

323. L-threonine deaminase (No1)
   L-threonine [mitochondrion] + 9.6787e-07 prot_O94634 [cytoplasm] => 2-oxobutanoate [mitochondrion] + ammonium [mitochondrion]
   Genes: ILV1

324. 2-aceto-2-hydroxybutanoate synthase (arm)
   2-oxobutanoate + H+ + pyruvate => pmet_r_0016  (mitochondrion)
   Genes: (ILV6 and ILV2) or ILV2

325. 2-aceto-2-hydroxybutanoate synthase (No1)
   pmet_r_0016 [mitochondrion] + 1.7253e-05 prot_O60086 [cytoplasm] + 1.7253e-05 prot_P36620 [cytoplasm] => (S)-2-acetyl-2-hydroxybutanoate [mitochondrion] + CO2 [mitochondrion]
   Genes: ILV6 and ILV2

326. ketol-acid reductoisomerase (2-aceto-2-hydroxybutanoate) (No1)
   (S)-2-acetyl-2-hydroxybutanoate [mitochondrion] + H+ [mitochondrion] + NADPH [mitochondrion] + 0.00039683 prot_P78827 [cytoplasm] => (2R,3R)-2,3-dihydroxy-3-methylpentanoate [mitochondrion] + NADP(+) [mitochondrion]
   Genes: ILV5

327. dihydroxy-acid dehydratase (2,3-dihydroxy-3-methylpentanoate) (No1)
   (2R,3R)-2,3-dihydroxy-3-methylpentanoate [mitochondrion] + 1.1111e-05 prot_Q10318 [cytoplasm] => (S)-3-methyl-2-oxopentanoate [mitochondrion] + H2O [mitochondrion]
   Genes: ILV3

328. 2-aceto-2-hydroxybutanoate synthase (No2)
   pmet_r_0016 [mitochondrion] + 1.7253e-05 prot_P36620 [cytoplasm] => (S)-2-acetyl-2-hydroxybutanoate [mitochondrion] + CO2 [mitochondrion]
   Genes: ILV2

329. lanosterol synthase (No1)
   (S)-2,3-epoxysqualene + 6.8144e-05 prot_Q10231 => lanosterol  (cytoplasm)
   Genes: ERG7

330. cytochrome P450 lanosterol 14-alpha-demethylase (NADP) (No1)
   2 H+ + lanosterol + 3 NADPH + 3 oxygen + 8.1699e-05 prot_P36587 + 8.1699e-05 prot_Q09736 => 4,4-dimethyl-5alpha-cholesta-8,14,24-trien-3beta-ol + formate + 4 H2O + 3 NADP(+)  (cytoplasm)
   Genes: ERG11 and NCP1

331. C-14 sterol reductase (No1)
   4,4-dimethyl-5alpha-cholesta-8,14,24-trien-3beta-ol + H+ + NADPH + 0.00429 prot_Q09195 => 14-demethyllanosterol + NADP(+)  (cytoplasm)
   Genes: ERG24

332. C-4 sterol methyl oxidase (4,4-dimethylzymosterol) (No1)
   14-demethyllanosterol + 3 H+ + 3 NADPH + 3 oxygen + 3.0068e-07 prot_Q9UUH4 => 4beta-methylzymosterol-4alpha-carboxylic acid + 4 H2O + 3 NADP(+)  (cytoplasm)
   Genes: ERG25

333. C-3 sterol dehydrogenase (4-methylzymosterol) (No1)
   4beta-methylzymosterol-4alpha-carboxylic acid + NAD + 2.6773e-06 prot_O43050 => 3-dehydro-4-methylzymosterol + CO2 + H+ + NADH  (cytoplasm)
   Genes: ERG26

334. C-3 sterol keto reductase (4-methylzymosterol) (No1)
   3-dehydro-4-methylzymosterol + H+ + NADPH + 0.00038052 prot_O74732 => 4alpha-methylzymosterol + NADP(+)  (cytoplasm)
   Genes: ERG27

335. C-4 methyl sterol oxidase (No1)
   4alpha-methylzymosterol + H+ + NADPH + oxygen + 3.0068e-07 prot_Q9UUH4 => H2O + NADP(+) + zymosterol intermediate 1a  (cytoplasm)
   Genes: ERG25

336. C-4 methyl sterol oxidase (No1)
   H+ + NADPH + oxygen + zymosterol intermediate 1a + 3.0068e-07 prot_Q9UUH4 => 2 H2O + NADP(+) + zymosterol intermediate 1b  (cytoplasm)
   Genes: ERG25

337. C-4 methyl sterol oxidase (No1)
   H+ + NADPH + oxygen + zymosterol intermediate 1b + 3.0068e-07 prot_Q9UUH4 => H2O + NADP(+) + zymosterol intermediate 1c  (cytoplasm)
   Genes: ERG25

338. nucleoside diphosphate kinase (No1)
   ATP + dADP + 1.3323e-07 prot_P49740 => ADP + dATP  (cytoplasm)
   Genes: YNK1

339. nucleoside diphosphate kinase (No1)
   ATP + dCDP + 1.3323e-07 prot_P49740 => ADP + dCTP  (cytoplasm)
   Genes: YNK1

340. nucleoside diphosphate kinase (No1)
   ATP + dGDP + 1.3323e-07 prot_P49740 => ADP + dGTP  (cytoplasm)
   Genes: YNK1

341. nucleoside diphosphate kinase (No1)
   ATP + dTDP + 2.0886e-05 prot_P49740 => ADP + dTTP  (cytoplasm)
   Genes: YNK1

342. nucleoside diphosphate kinase (No1)
   ATP + GDP + 1.3323e-07 prot_P49740 => ADP + GTP  (cytoplasm)
   Genes: YNK1

343. nucleoside diphosphate kinase (No1)
   ATP + IDP + 1.3323e-07 prot_P49740 => ADP + ITP  (cytoplasm)
   Genes: YNK1

344. nucleoside-diphosphate kinase (ATP:UDP) (No1)
   ATP + UDP + 1.3323e-07 prot_P49740 => ADP + UTP  (cytoplasm)
   Genes: YNK1

345. proline oxidase (NAD) (No1)
   FAD [mitochondrion] + L-proline [mitochondrion] + 0.00015319 prot_O74524 [cytoplasm] => 1-pyrroline-5-carboxylate [mitochondrion] + FADH2 [mitochondrion]
   Genes: PUT1

346. pyrroline-5-carboxylate reductase (No1)
   1-pyrroline-5-carboxylate + 2 H+ + NADPH + 4.0026e-07 prot_Q9P7Y7 => L-proline + NADP(+)  (cytoplasm)
   Genes: PRO3

347. pyruvate dehydrogenase (No1)
   CoA [mitochondrion] + NAD [mitochondrion] + pyruvate [mitochondrion] + 3.9739e-06 prot_O00087 [cytoplasm] + 3.9739e-06 prot_O59816 [cytoplasm] + 3.9739e-06 prot_O94709 [cytoplasm] + 3.9739e-06 prot_Q09171 [cytoplasm] + 3.9739e-06 prot_Q10489 [cytoplasm] => acetyl-CoA [mitochondrion] + CO2 [mitochondrion] + NADH [mitochondrion]
   Genes: PDB1 and PDA1 and LPD1 and PDX1 and LAT1

348. squalene epoxidase (NAD) (No1)
   H+ [endoplasmic reticulum] + NADH [endoplasmic reticulum] + oxygen [endoplasmic reticulum] + squalene [endoplasmic reticulum] + 0.003655 prot_Q9C1W3 [cytoplasm] => (S)-2,3-epoxysqualene [endoplasmic reticulum] + H2O [endoplasmic reticulum] + NAD [endoplasmic reticulum]
   Genes: ERG1

349. squalene epoxidase (NADP) (No1)
   H+ [endoplasmic reticulum] + NADPH [endoplasmic reticulum] + oxygen [endoplasmic reticulum] + squalene [endoplasmic reticulum] + 0.003655 prot_Q9C1W3 [cytoplasm] => (S)-2,3-epoxysqualene [endoplasmic reticulum] + H2O [endoplasmic reticulum] + NADP(+) [endoplasmic reticulum]
   Genes: ERG1

350. sulfate adenylyltransferase (No1)
   ATP + H+ + sulphate + 0.00018643 prot_P78937 => 5'-adenylyl sulfate + diphosphate  (cytoplasm)
   Genes: MET3

351. tetrahydrofolate aminomethyltransferase (No1)
   5,10-methenyl-THF [mitochondrion] + H2O [mitochondrion] + 3.0899e-07 prot_O00087 [cytoplasm] + 3.0899e-07 prot_O14110 [cytoplasm] + 3.0899e-07 prot_Q09785 [cytoplasm] + 3.0899e-07 prot_Q9HDV9 [cytoplasm] => 5-formyltetrahydrofolic acid [mitochondrion] + H+ [mitochondrion]
   Genes: GCV3 and GCV1 and LPD1 and GCV2

352. threonine aldolase (No1)
   L-threonine + 6.4599e-06 prot_O13940 => acetaldehyde + L-glycine  (cytoplasm)
   Genes: GLY1

353. 3-oxoacyl-ACP reductase (3-hydroxybutanoyl-ACP) (No1)
   H+ [mitochondrion] + NADPH [mitochondrion] + acetoacetyl-ACP [mitochondrion] + 2.3641e-06 prot_O42866 [cytoplasm] => NADP(+) [mitochondrion] + 3-hydroxybutanoyl-ACP [mitochondrion]
   Genes: OAR1

354. 3-oxoacyl-ACP reductase (3-hydroxyhexanoyl-ACP) (No1)
   H+ [mitochondrion] + NADPH [mitochondrion] + 3-oxo-hexanoyl-ACP [mitochondrion] + 2.3641e-06 prot_O42866 [cytoplasm] => NADP(+) [mitochondrion] + 3-hydroxyhexanoyl-ACP [mitochondrion]
   Genes: OAR1

355. 3-oxoacyl-ACP reductase (3-hydroxyoctanoyl-ACP) (No1)
   H+ [mitochondrion] + NADPH [mitochondrion] + 3-oxo-octanoyl-ACP [mitochondrion] + 2.3641e-06 prot_O42866 [cytoplasm] => NADP(+) [mitochondrion] + 3-hydroxyoctanoyl-ACP [mitochondrion]
   Genes: OAR1

356. CAAX farnesyltransferase (No1)
   4-hydroxybenzoate + nonaprenyl diphosphate + 0.0023148 prot_O13782 + 0.0023148 prot_O60052 => diphosphate + 2 H+ + nonaprenyl 4-hydroxybenzoate  (cytoplasm)
   Genes: RAM1 and RAM2

357. CAAX farnesyltransferase (reversible) (No1)
   diphosphate + 2 H+ + nonaprenyl 4-hydroxybenzoate + 0.0023148 prot_O13782 + 0.0023148 prot_O60052 => 4-hydroxybenzoate + nonaprenyl diphosphate  (cytoplasm)
   Genes: RAM1 and RAM2

358. itaconate-CoA ligase (ADP-forming) (No1)
   ATP [mitochondrion] + CoA [mitochondrion] + itaconate [mitochondrion] + 4.7241e-06 prot_O13750 [cytoplasm] + 4.7241e-06 prot_O94415 [cytoplasm] => ADP [mitochondrion] + itaconyl-CoA [mitochondrion] + phosphate [mitochondrion]
   Genes: LSC2 and LSC1

359. itaconate-CoA ligase (ADP-forming) (reversible) (No1)
   ADP [mitochondrion] + itaconyl-CoA [mitochondrion] + phosphate [mitochondrion] + 1.2626e-05 prot_O13750 [cytoplasm] + 1.2626e-05 prot_O94415 [cytoplasm] => ATP [mitochondrion] + CoA [mitochondrion] + itaconate [mitochondrion]
   Genes: LSC2 and LSC1

360. nucleoside diphosphate kinase (No1)
   ATP + dIDP + 1.3323e-07 prot_P49740 => ADP + dITP  (cytoplasm)
   Genes: YNK1

361. nucleoside diphosphate kinase (reversible) (No1)
   ADP + dITP + 1.213e-06 prot_P49740 => ATP + dIDP  (cytoplasm)
   Genes: YNK1

362. nucleoside diphosphate kinase (No1)
   ATP + dUDP + 1.3323e-07 prot_P49740 => ADP + dUTP  (cytoplasm)
   Genes: YNK1

363. nucleoside diphosphate kinase (reversible) (No1)
   ADP + dUTP + 1.213e-06 prot_P49740 => ATP + dUDP  (cytoplasm)
   Genes: YNK1